Pathway: Methane metabolism - Shewanella frigidimarina
KEGG pathway sfr00680
Organism: Shewanella frigidimarina (Prokaryotes > Bacteria > other Gammaproteobacteria > Shewanella)
Derived from the reference map by orthology, which does not show that the pathway is active here.
Class: Metabolism > Energy metabolism

Methane is metabolized principally by methanotrophs and methanogens in the global carbon cycle. Methanotrophs consume methane as the only source of carbon, while methanogens produce methane as a metabolic byproduct. Methylotrophs, which are microorganisms that can obtain energy for growth by oxidizing one-carbon compounds, such as methanol and methane, are situated between methanotrophs and methanogens. Methanogens can obtain energy for growth by converting a limited number of substrates to methane under anaerobic conditions. Three types of methanogenic pathways are known: CO2 to methane, methanol to methane, and acetate to methane. Methanogens use 2-mercaptoethanesulfonate (CoM; coenzyme M) as the terminal methyl carrier in methanogenesis and have four enzymes for CoM biosynthesis. Coenzyme B-Coenzyme M heterodisulfide reductase (Hdr), requiring for the final reaction steps of methanogenic pathway, is divided into two types: cytoplasmic HdrABC in most methanogens and membrane-bound HdrED in Methanosarcina species. In methanotrophs and methyltrophs methane is oxidized to form formaldehyde, which is at the diverging point for further oxidation to CO2 for energy source and assimilation for biosynthesis. There are three pathways that convert formaldehyde to C2 or C3 compounds: serine pathway, ribulose monophosphate pathway, and xylulose monophosphate pathway. The first two pathways are found in prokaryotes and the third is found in yeast. As a special case of methylotrophs, various amines can be used as carbon sources in trimethylamine metabolism.

Serine biosynthesis, glycerate-3P => serine (module M00020, complete in this genome):
1) 3-Phospho-D-glycerate => 3-Phosphonooxypyruvate. 3-Phospho-D-glycerate + NAD+ <=> 3-Phosphonooxypyruvate + NADH + H+ (R01513, EC 1.1.1.95). Catalysed by D-3-phosphoglycerate dehydrogenase / 2-oxoglutarate reductase: Sfri_0558.
2) 3-Phosphonooxypyruvate => O-Phospho-L-serine. O-Phospho-L-serine + 2-Oxoglutarate <=> 3-Phosphonooxypyruvate + L-Glutamate (R04173, EC 2.6.1.52). Catalysed by phosphoserine aminotransferase: Sfri_2129.
3) O-Phospho-L-serine => L-Serine. O-Phospho-L-serine + H2O <=> L-Serine + Orthophosphate (R00582, EC 3.1.3.3). Catalysed by phosphoserine phosphatase: Sfri_1007.

Formaldehyde assimilation, serine pathway (module M00346, partly present):
1) Glycine => L-Serine. 5,10-Methylenetetrahydrofolate + Glycine + H2O <=> Tetrahydrofolate + L-Serine (R00945, EC 2.1.2.1). Catalysed by glycine hydroxymethyltransferase: Sfri_1033.
2) L-Serine => Hydroxypyruvate. L-Serine + Glyoxylate <=> Hydroxypyruvate + Glycine (R00588, EC 2.6.1.45). Catalysed by alanine-glyoxylate transaminase / serine-glyoxylate transaminase / serine-pyruvate transaminase: Sfri_0426.
3) Hydroxypyruvate => D-Glycerate. D-Glycerate + NAD+ <=> Hydroxypyruvate + NADH + H+ (R01388, EC 1.1.1.29). Catalysed by glycerate dehydrogenase: Sfri_3072.
4) D-Glycerate => 2-Phospho-D-glycerate. Reaction R08572. No gene is listed for this step.
5) 2-Phospho-D-glycerate <=> Phosphoenolpyruvate. 2-Phospho-D-glycerate <=> Phosphoenolpyruvate + H2O (R00658, EC 4.2.1.11). Catalysed by enolase 1/2/3: Sfri_1052.
6) Phosphoenolpyruvate => Oxaloacetate. Orthophosphate + Oxaloacetate <=> H2O + Phosphoenolpyruvate + CO2 (R00345, EC 4.1.1.31). Catalysed by phosphoenolpyruvate carboxylase: Sfri_0189.
7) Oxaloacetate => (S)-Malate. (S)-Malate + NAD+ <=> Oxaloacetate + NADH + H+ (R00342, EC 1.1.1.37). Catalysed by malate dehydrogenase: Sfri_3173.
8) (S)-Malate => L-Malyl-CoA. Reaction R01256. No gene is listed for this step.
9) L-Malyl-CoA => Glyoxylate. Reaction R00473. No gene is listed for this step.
10) Glyoxylate => Glycine. Reaction R00588 (Sfri_0426), as in step 2 of module M00346.

Formaldehyde assimilation, xylulose monophosphate pathway (module M00344, partly present):
1) Formaldehyde => Glycerone. Reaction R01440. No gene is listed for this step.
2) Glycerone => Glycerone phosphate. Reaction R01011. No gene is listed for this step.
3) Glycerone phosphate <=> D-Fructose 1,6-bisphosphate. D-Fructose 1,6-bisphosphate <=> Glycerone phosphate + D-Glyceraldehyde 3-phosphate (R01068, EC 4.1.2.13). Catalysed by fructose-bisphosphate aldolase, class II: Sfri_0650.
4) D-Fructose 1,6-bisphosphate => D-Fructose 6-phosphate. D-Fructose 1,6-bisphosphate + H2O <=> D-Fructose 6-phosphate + Orthophosphate (R00762, EC 3.1.3.11). Catalysed by fructose-1,6-bisphosphatase I: Sfri_0531.

Further reactions:
- Acetate <=> Acetyl phosphate. ATP + Acetate <=> ADP + Acetyl phosphate (R00315, EC 2.7.2.1). Catalysed by acetate kinase: Sfri_2476.
- Acetyl phosphate <=> Acetyl-CoA. Acetyl-CoA + Orthophosphate <=> CoA + Acetyl phosphate (R00230, EC 2.3.1.8). Catalysed by phosphate acetyltransferase: Sfri_2477.
- Acetate <=> Acetyl-CoA. ATP + Acetate + CoA <=> AMP + Diphosphate + Acetyl-CoA (R00235, EC 6.2.1.1). Catalysed by acetyl-CoA synthetase: Sfri_1469.
- (2R)-3-Sulfolactate => 3-Sulfopyruvate. (2R)-3-Sulfolactate + NAD+ <=> 3-Sulfopyruvate + NADH + H+ (R07136, EC 1.1.1.37). Catalysed by malate dehydrogenase: Sfri_3173.
- L-Serine => 5,10-Methylenetetrahydromethanopterin. L-Serine + 5,6,7,8-Tetrahydromethanopterin <=> 5,10-Methylenetetrahydromethanopterin + Glycine + H2O (R09099, EC 2.1.2.1). Catalysed by glycine hydroxymethyltransferase: Sfri_1033.
- 2-Phospho-D-glycerate <=> 3-Phospho-D-glycerate (R01518, EC 5.4.2.12). Catalysed by 2,3-bisphosphoglycerate-independent phosphoglycerate mutase: Sfri_4021.
- Formate => CO2. Formate + NAD+ <=> H+ + CO2 + NADH (R00519, EC 1.17.1.9). Catalysed by formate dehydrogenase major subunit: Sfri_0792, Sfri_0057; formate dehydrogenase iron-sulfur subunit: Sfri_0058; formate dehydrogenase subunit gamma: Sfri_0059.
- Pyruvate => Phosphoenolpyruvate. ATP + Pyruvate + H2O <=> AMP + Phosphoenolpyruvate + Orthophosphate (R00199, EC 2.7.9.2). Catalysed by pyruvate, water dikinase: Sfri_2297.
- Formaldehyde <=> S-(Hydroxymethyl)glutathione. Glutathione + Formaldehyde <=> S-(Hydroxymethyl)glutathione (R06982, EC 4.4.1.22). Catalysed by S-(hydroxymethyl)glutathione synthase: Sfri_3436, Sfri_3438.
- S-(Hydroxymethyl)glutathione => S-Formylglutathione. S-(Hydroxymethyl)glutathione + NAD+ <=> S-Formylglutathione + NADH + H+ (R06983, EC 1.1.1.284). Catalysed by S-(hydroxymethyl)glutathione dehydrogenase / alcohol dehydrogenase: Sfri_3427, Sfri_4059.
- S-Formylglutathione => Formate. S-Formylglutathione + H2O <=> Formate + Glutathione (R00527, EC 3.1.2.12). Catalysed by S-formylglutathione hydrolase: Sfri_3426, Sfri_4058.
- Trimethylamine N-oxide => Trimethylamine. Trimethylamine + 2 Ferricytochrome c + H2O <=> Trimethylamine N-oxide + 2 Ferrocytochrome c + 2 H+ (R02560, EC 1.7.2.3). Catalysed by trimethylamine-N-oxide reductase (cytochrome c): Sfri_1994.

Other genes on the map:
- Sfri_1995: trimethylamine-N-oxide reductase c-type cytochrome TorC [K03532]
- Sfri_1993: cytoplasmic chaperone TorD family protein [K03533]

Compounds on the reference map, across all species:
CO2; Pyruvate; Acetyl-CoA; Acetate; Oxaloacetate; Glycine; Glyoxylate; Formate; L-Serine; Formaldehyde; Phosphoenolpyruvate; L-Tyrosine; D-Fructose 6-phosphate; Tetrahydrofolate; Glycerone phosphate; D-Glyceraldehyde 3-phosphate; Methanol; 5,10-Methylenetetrahydrofolate; (S)-Malate; Hydroxypyruvate; Glycerone; 3-Phospho-D-glycerate; D-Ribulose 5-phosphate; Methylamine; Acetyl phosphate; D-Xylulose 5-phosphate; CO; D-Glycerate; 2-Oxoadipate; D-Fructose 1,6-bisphosphate; Tyramine; Dimethylamine; Trimethylamine; Sulfoacetaldehyde; 2-Phospho-D-glycerate; Methanofuran; Coenzyme F420; Formylmethanofuran; O-Phospho-L-serine; S-Formylglutathione; N-Methyl-L-glutamate; Reduced coenzyme F420; Trimethylamine N-oxide; 5,6,7,8-Tetrahydromethanopterin; 5-Formyl-5,6,7,8-tetrahydromethanopterin; Methane; 3-Phosphonooxypyruvate; Coenzyme M; 2-(Methylthio)ethanesulfonate; 5,10-Methenyltetrahydromethanopterin; L-Malyl-CoA; 5,10-Methylenetetrahydromethanopterin; 5-Methyl-5,6,7,8-tetrahydromethanopterin; Coenzyme B; 5-Amino-6-(1-D-ribitylamino)uracil; Coenzyme M 7-mercaptoheptanoylthreonine-phosphate heterodisulfide; 3-Sulfopyruvate; D-arabino-Hex-3-ulose 6-phosphate; (2R)-O-Phospho-3-sulfolactate; (2R)-3-Sulfolactate; S-(Hydroxymethyl)glutathione; (R)-(Homo)2-citrate; 2-Oxopimelate; 2-Oxosuberate; 7-Oxoheptanoic acid; 7-Mercaptoheptanoic acid; 7-Mercaptoheptanoylthreonine; (-)-threo-Iso(homo)2-citrate; (R)-(Homo)3-citrate; (-)-threo-Iso(homo)3-citrate; 5-Methyl-H4SPT; Tetrahydrosarcinapterin; Coenzyme F420-3; Coenzyme F420-1; Coenzyme F420-0; 7,8-Didemethyl-8-hydroxy-5-deazariboflavin; (2S)-Lactyl-2-diphospho-5'-guanosine; (2S)-2-Phospholactate; cis-(Homo)2-aconitate; cis-(Homo)3-aconitate; gamma-Glutamyltyramine; (5-Formylfuran-3-yl)methyl phosphate; [5-(Aminomethyl)furan-3-yl]methyl phosphate; [5-(Aminomethyl)furan-3-yl]methyl diphosphate; (4-{4-[2-(gamma-L-Glutamylamino)ethyl]phenoxymethyl}furan-2-yl)methanamine; 5-Amino-5-(4-hydroxybenzyl)-6-(D-ribitylimino)-5,6-dihydrouracil; Dehydro coenzyme F420-0; Enolpyruvoyl-2-diphospho-5'-guanosine

Modules complete in this genome:
- Serine biosynthesis, glycerate-3P => serine (M00020)

Related pathways:
- Glycolysis / Gluconeogenesis; Pentose phosphate pathway; Glycine, serine and threonine metabolism; Lysine biosynthesis; Glyoxylate and dicarboxylate metabolism; Other carbon fixation pathways; Riboflavin metabolism; Folate biosynthesis; Nitrogen metabolism; Sulfur metabolism
